Organism: Beta vulgaris subsp. vulgaris
Source: MapMan bin assignment (MapMan store resource 534)

Genes assigned to this bin (1):
- bv5_118440_dczo

MapMan bin: RNA biosynthesis > organelle machinery > RNA polymerase activities > plastid-encoded RNA polymerase (PEP) complex > regulatory co-factor components > FSD2-interacting component PRDA1
Identifier: 15.6.1.2.3.8
Parent bin: RNA biosynthesis > organelle machinery > RNA polymerase activities > plastid-encoded RNA polymerase (PEP) complex > regulatory co-factor components
